Organism: Lotus japonicus
Source: MapMan bin assignment (PLAZA 5.0)

Genes assigned to this bin (4):
Lj3g0000918, Lj4g0001204, Lj1g0007879, Lj3g0004356

MapMan bin: Nutrient uptake > nitrogen assimilation > nitrate uptake system > nitrate transporter (NRT2)
Identifier: 25.1.2.5
Parent bin: Nutrient uptake > nitrogen assimilation > nitrate uptake system
